Polypeptide chain elongation in Fontibacillus panacisegetis

Class: Protein biosynthesis. Proteins placed by automatic annotation (unreviewed entries).

Other members. Genes: efp (SAMN04488542_12547, A0A1G7RA44), efp (FHR92_004924, A0A7W3SY83)
